A KEGG organism pathway
Organism: Xanthomonas hawaiiensis (Prokaryotes > Bacteria > other Gammaproteobacteria > Xanthomonas)
Projected from a reference pathway through KEGG orthologs, so not all of it need apply to this organism.
Only part of this genome's gene assignments is listed here.

[Reaction sequence 1]
1. Pyruvate + Thiamin diphosphate => 2-(alpha-Hydroxyethyl)thiamine diphosphate. Pyruvate + Thiamin diphosphate <=> 2-(alpha-Hydroxyethyl)thiamine diphosphate + CO2 (R00014, EC 1.2.4.1). Catalysed by pyruvate dehydrogenase E1 component: aceE (PG878_18915).
2. 2-(alpha-Hydroxyethyl)thiamine diphosphate + Enzyme N6-(lipoyl)lysine <=> [Dihydrolipoyllysine-residue acetyltransferase] S-acetyldihydrolipoyllysine + Thiamin diphosphate (R03270, EC 1.2.4.1). Catalysed by pyruvate dehydrogenase E1 component: aceE.
3. [Dihydrolipoyllysine-residue acetyltransferase] S-acetyldihydrolipoyllysine => Acetyl-CoA + Enzyme N6-(dihydrolipoyl)lysine. Acetyl-CoA + Enzyme N6-(dihydrolipoyl)lysine <=> CoA + [Dihydrolipoyllysine-residue acetyltransferase] S-acetyldihydrolipoyllysine (R02569, EC 2.3.1.12). Catalysed by pyruvate dehydrogenase E2 component (dihydrolipoyllysine-residue acetyltransferase): aceF (PG878_18265).
Alternative to steps 1-3: Pyruvate => Acetyl-CoA. Pyruvate + CoA + NAD+ <=> Acetyl-CoA + CO2 + NADH + H+ (R00209, EC 1.2.1.104). Catalysed by pyruvate dehydrogenase E1 component: aceE; dihydrolipoyl dehydrogenase: lpdA (PG878_09170), lpdA (PG878_18260); pyruvate dehydrogenase E2 component (dihydrolipoyllysine-residue acetyltransferase): aceF.
4. Enzyme N6-(dihydrolipoyl)lysine <=> Enzyme N6-(lipoyl)lysine. Enzyme N6-(dihydrolipoyl)lysine + NAD+ <=> Enzyme N6-(lipoyl)lysine + NADH + H+ (R07618, EC 1.8.1.4). Catalysed by dihydrolipoyl dehydrogenase: lpdA.

[Reaction sequence 2]
1. Octanoyl-[acp] => [Lipoyl-carrier protein E2]-N6-octanoyl-L-lysine. Octanoyl-[acp] + Lipoyl-carrier protein E2 <=> [Lipoyl-carrier protein E2]-N6-octanoyl-L-lysine + Acyl-carrier protein (R12427, EC 2.3.1.181). Catalysed by lipoyl(octanoyl) transferase: lipB (PG878_16585).
2. [Lipoyl-carrier protein E2]-N6-octanoyl-L-lysine => Enzyme N6-(dihydrolipoyl)lysine. [Lipoyl-carrier protein E2]-N6-octanoyl-L-lysine + [Fe-S] cluster scaffold protein carrying a [4Fe-4S]2+ cluster + 2 S-Adenosyl-L-methionine + 2 Reduced [2Fe-2S] ferredoxin + 8 H+ <=> Enzyme N6-(dihydrolipoyl)lysine + [Fe-S] cluster scaffold protein + 2 Hydrogen sulfide + 4 Fe2+ + 2 L-Methionine + 2 5'-Deoxyadenosine + 2 Oxidized [2Fe-2S] ferredoxin (R12423, EC 2.8.1.8). Catalysed by lipoyl synthase: lipA (PG878_16580).
3. From the substrate of step 1: Octanoyl-[acp] => [Glycine cleavage system H]-N6-octanoyl-L-lysine. Octanoyl-[acp] + Glycine cleavage system H <=> [Glycine cleavage system H]-N6-octanoyl-L-lysine + Acyl-carrier protein (R12428, EC 2.3.1.181). Catalysed by lipoyl(octanoyl) transferase: lipB.
4. [Glycine cleavage system H]-N6-octanoyl-L-lysine => Dihydrolipoylprotein. [Glycine cleavage system H]-N6-octanoyl-L-lysine + [Fe-S] cluster scaffold protein carrying a [4Fe-4S]2+ cluster + 2 S-Adenosyl-L-methionine + 2 Reduced [2Fe-2S] ferredoxin + 8 H+ <=> Dihydrolipoylprotein + [Fe-S] cluster scaffold protein + 2 Hydrogen sulfide + 4 Fe2+ + 2 L-Methionine + 2 5'-Deoxyadenosine + 2 Oxidized [2Fe-2S] ferredoxin (R12424, EC 2.8.1.8). Catalysed by lipoyl synthase: lipA.

[Reaction sequence 3]
1. Glycine + Lipoylprotein <=> [Protein]-S8-aminomethyldihydrolipoyllysine + CO2 (R03425, EC 1.4.4.2). Catalysed by glycine cleavage system P protein (glycine dehydrogenase): gcvP (PG878_05315).
2. [Protein]-S8-aminomethyldihydrolipoyllysine + Tetrahydrofolate <=> Dihydrolipoylprotein + 5,10-Methylenetetrahydrofolate + Ammonia (R04125, EC 2.1.2.10). Catalysed by glycine cleavage system T protein (aminomethyltransferase): gcvT (PG878_06710).
3. Dihydrolipoylprotein <=> Lipoylprotein. Dihydrolipoylprotein + NAD+ <=> Lipoylprotein + NADH + H+ (R03815, EC 1.8.1.4). Catalysed by dihydrolipoyl dehydrogenase: lpdA.
4. From the substrate of step 2: Glycine + Tetrahydrofolate => Ammonia + 5,10-Methylenetetrahydrofolate. Glycine + Tetrahydrofolate + NAD+ <=> 5,10-Methylenetetrahydrofolate + Ammonia + CO2 + NADH + H+ (R01221, EC 1.4.1.27). Catalysed by glycine cleavage system P protein (glycine dehydrogenase): gcvP; dihydrolipoyl dehydrogenase: lpdA; glycine cleavage system T protein (aminomethyltransferase): gcvT; glycine cleavage system H protein: gcvH (PG878_06715).

[Further reactions]
Links Enzyme N6-(dihydrolipoyl)lysine + 2-Methylpropanoyl-CoA and [Dihydrolipoyllysine-residue (2-methylpropanoyl)transferase] S-(2-methylpropanoyl)dihydrolipoyllysine. 2-Methylpropanoyl-CoA + Enzyme N6-(dihydrolipoyl)lysine <=> CoA + [Dihydrolipoyllysine-residue (2-methylpropanoyl)transferase] S-(2-methylpropanoyl)dihydrolipoyllysine (R02662, EC 2.3.1.168). Catalysed by 2-oxoisovalerate dehydrogenase E2 component (dihydrolipoyl transacylase): PG878_03175.
Links Enzyme N6-(dihydrolipoyl)lysine + (S)-2-Methylbutanoyl-CoA and [Dihydrolipoyllysine-residue (2-methylpropanoyl)transferase] S-(2-methylbutanoyl)dihydrolipoyllysine. (S)-2-Methylbutanoyl-CoA + Enzyme N6-(dihydrolipoyl)lysine <=> CoA + [Dihydrolipoyllysine-residue (2-methylpropanoyl)transferase] S-(2-methylbutanoyl)dihydrolipoyllysine (R03174, EC 2.3.1.168). Catalysed by 2-oxoisovalerate dehydrogenase E2 component (dihydrolipoyl transacylase): PG878_03175.
Links Enzyme N6-(dihydrolipoyl)lysine + 3-Methylbutanoyl-CoA and [Dihydrolipoyllysine-residue (2-methylpropanoyl)transferase] S-(3-methylbutanoyl)dihydrolipoyllysine. 3-Methylbutanoyl-CoA + Enzyme N6-(dihydrolipoyl)lysine <=> CoA + [Dihydrolipoyllysine-residue (2-methylpropanoyl)transferase] S-(3-methylbutanoyl)dihydrolipoyllysine (R04097, EC 2.3.1.168). Catalysed by 2-oxoisovalerate dehydrogenase E2 component (dihydrolipoyl transacylase): PG878_03175.
Links Thiamin diphosphate + 3-Methyl-2-oxobutanoic acid and 2-Methyl-1-hydroxypropyl-ThPP. 3-Methyl-2-oxobutanoic acid + Thiamin diphosphate <=> 2-Methyl-1-hydroxypropyl-ThPP + CO2 (R07599, EC 1.2.4.4). Catalysed by 2-oxoisovalerate dehydrogenase E1 component subunit alpha: pdhA (PG878_03190).
Links 2-Methyl-1-hydroxypropyl-ThPP + Enzyme N6-(lipoyl)lysine and Thiamin diphosphate + [Dihydrolipoyllysine-residue (2-methylpropanoyl)transferase] S-(2-methylpropanoyl)dihydrolipoyllysine. 2-Methyl-1-hydroxypropyl-ThPP + Enzyme N6-(lipoyl)lysine <=> [Dihydrolipoyllysine-residue (2-methylpropanoyl)transferase] S-(2-methylpropanoyl)dihydrolipoyllysine + Thiamin diphosphate (R07600, EC 1.2.4.4). Catalysed by 2-oxoisovalerate dehydrogenase E1 component subunit alpha: pdhA.
Links Thiamin diphosphate + 4-Methyl-2-oxopentanoate and 3-Methyl-1-hydroxybutyl-ThPP. 4-Methyl-2-oxopentanoate + Thiamin diphosphate <=> 3-Methyl-1-hydroxybutyl-ThPP + CO2 (R07601, EC 1.2.4.4). Catalysed by 2-oxoisovalerate dehydrogenase E1 component subunit alpha: pdhA.
Links 3-Methyl-1-hydroxybutyl-ThPP + Enzyme N6-(lipoyl)lysine and Thiamin diphosphate + [Dihydrolipoyllysine-residue (2-methylpropanoyl)transferase] S-(3-methylbutanoyl)dihydrolipoyllysine. 3-Methyl-1-hydroxybutyl-ThPP + Enzyme N6-(lipoyl)lysine <=> [Dihydrolipoyllysine-residue (2-methylpropanoyl)transferase] S-(3-methylbutanoyl)dihydrolipoyllysine + Thiamin diphosphate (R07602, EC 1.2.4.4). Catalysed by 2-oxoisovalerate dehydrogenase E1 component subunit alpha: pdhA.
Links Thiamin diphosphate + (S)-3-Methyl-2-oxopentanoic acid and 2-Methyl-1-hydroxybutyl-ThPP. (S)-3-Methyl-2-oxopentanoic acid + Thiamin diphosphate <=> 2-Methyl-1-hydroxybutyl-ThPP + CO2 (R07603, EC 1.2.4.4). Catalysed by 2-oxoisovalerate dehydrogenase E1 component subunit alpha: pdhA.
Links 2-Methyl-1-hydroxybutyl-ThPP + Enzyme N6-(lipoyl)lysine and Thiamin diphosphate + [Dihydrolipoyllysine-residue (2-methylpropanoyl)transferase] S-(2-methylbutanoyl)dihydrolipoyllysine. 2-Methyl-1-hydroxybutyl-ThPP + Enzyme N6-(lipoyl)lysine <=> [Dihydrolipoyllysine-residue (2-methylpropanoyl)transferase] S-(2-methylbutanoyl)dihydrolipoyllysine + Thiamin diphosphate (R07604, EC 1.2.4.4). Catalysed by 2-oxoisovalerate dehydrogenase E1 component subunit alpha: pdhA.
[Dihydrolipoyllysine-residue succinyltransferase] S-glutaryldihydrolipoyllysine => Enzyme N6-(dihydrolipoyl)lysine + Glutaryl-CoA. Glutaryl-CoA + Enzyme N6-(dihydrolipoyl)lysine <=> CoA + [Dihydrolipoyllysine-residue succinyltransferase] S-glutaryldihydrolipoyllysine (R02571, EC 2.3.1.61). Catalysed by 2-oxoglutarate dehydrogenase E2 component (dihydrolipoamide succinyltransferase): sucB (PG878_09175).
[Dihydrolipoyllysine-residue succinyltransferase] S-succinyldihydrolipoyllysine => Succinyl-CoA + Enzyme N6-(dihydrolipoyl)lysine. Succinyl-CoA + Enzyme N6-(dihydrolipoyl)lysine <=> CoA + [Dihydrolipoyllysine-residue succinyltransferase] S-succinyldihydrolipoyllysine (R02570, EC 2.3.1.61). Catalysed by 2-oxoglutarate dehydrogenase E2 component (dihydrolipoamide succinyltransferase): sucB.

The pathway described above: Lipoic acid metabolism - Xanthomonas hawaiiensis
KEGG pathway xha00785
Class: Metabolism > Metabolism of cofactors and vitamins

[Modules complete in this genome]
Glycine cleavage system (M00621)
Pyruvate oxidation, pyruvate => acetyl-CoA (M00307)
Lipoic acid biosynthesis, plants and bacteria, octanoyl-ACP => dihydrolipoyl-E2/H (M00881)
